Organism: Cereibacter azotoformans. Proteins placed by automatic annotation (unreviewed entries).

Other members. Genes: efp (C8J28_108191, A0A2T5K7T9), efp (C8J28_10460, A0A2T5KAY7)

Pathway: polypeptide chain elongation (protein biosynthesis) in Cereibacter azotoformans.
